Regulon: Bradi5g08471 targets (part 2 of 3)
Species: Brachypodium distachyon
Database: PlantRegMap
Method: promoter scan with the factor's binding motif, no further support

Genes with the motif in their promoter, continued:
Bradi2g13700, Bradi2g13823, Bradi2g13827, Bradi2g13840, Bradi2g14082, Bradi2g14160, Bradi2g14240, Bradi2g14353, Bradi2g14365, Bradi2g14492, Bradi2g14520, Bradi2g14540, Bradi2g14610, Bradi2g14621, Bradi2g14665, Bradi2g14705, Bradi2g14760, Bradi2g14770, Bradi2g14850, Bradi2g14881, Bradi2g14970, Bradi2g15057, Bradi2g15137, Bradi2g15147, Bradi2g15152,
Bradi2g15157, Bradi2g15250, Bradi2g15307, Bradi2g15520, Bradi2g15606, Bradi2g15681, Bradi2g15700, Bradi2g15710, Bradi2g15840, Bradi2g15855, Bradi2g15870, Bradi2g15986, Bradi2g15988, Bradi2g16045, Bradi2g16175, Bradi2g16190, Bradi2g16200, Bradi2g16210, Bradi2g16460, Bradi2g16467, Bradi2g16480, Bradi2g16495, Bradi2g16520, Bradi2g16537, Bradi2g16550,
Bradi2g16690, Bradi2g16840, Bradi2g16896, Bradi2g16981, Bradi2g17050, Bradi2g17054, Bradi2g17062, Bradi2g17064, Bradi2g17140, Bradi2g17150, Bradi2g17260, Bradi2g17330, Bradi2g17496, Bradi2g17570, Bradi2g17640, Bradi2g17730, Bradi2g17872, Bradi2g17886, Bradi2g17899, Bradi2g17926, Bradi2g18070, Bradi2g18110, Bradi2g18320, Bradi2g18339, Bradi2g18370,
Bradi2g18440, Bradi2g18447, Bradi2g18448, Bradi2g18455, Bradi2g18580, Bradi2g18670, Bradi2g18700, Bradi2g18710, Bradi2g18888, Bradi2g18943, Bradi2g19030, Bradi2g19090, Bradi2g19100, Bradi2g19147, Bradi2g19211, Bradi2g19221, Bradi2g19240, Bradi2g19373, Bradi2g19723, Bradi2g19764, Bradi2g19895, Bradi2g19930, Bradi2g19950, Bradi2g20123, Bradi2g20165,
Bradi2g20230, Bradi2g20320, Bradi2g20377, Bradi2g20400, Bradi2g20430, Bradi2g20480, Bradi2g20510, Bradi2g20580, Bradi2g20590, Bradi2g20606, Bradi2g20630, Bradi2g20640, Bradi2g20680, Bradi2g20897, Bradi2g21040, Bradi2g21120, Bradi2g21155, Bradi2g21240, Bradi2g21270, Bradi2g21300, Bradi2g21370, Bradi2g21396, Bradi2g21439, Bradi2g21473, Bradi2g21737,
Bradi2g21860, Bradi2g21942, Bradi2g21970, Bradi2g21980, Bradi2g22140, Bradi2g22210, Bradi2g22215, Bradi2g22221, Bradi2g22269, Bradi2g22472, Bradi2g22500, Bradi2g22540, Bradi2g22620, Bradi2g22640, Bradi2g22650, Bradi2g22740, Bradi2g22797, Bradi2g22923, Bradi2g23132, Bradi2g23134, Bradi2g23178, Bradi2g23193, Bradi2g23200, Bradi2g23277, Bradi2g23560,
Bradi2g23696, Bradi2g23955, Bradi2g23990, Bradi2g24045, Bradi2g24103, Bradi2g24106, Bradi2g24160, Bradi2g24323, Bradi2g24405, Bradi2g24690, Bradi2g24717, Bradi2g24806, Bradi2g24840, Bradi2g24896, Bradi2g24901, Bradi2g24952, Bradi2g25010, Bradi2g25114, Bradi2g25117, Bradi2g25250, Bradi2g25255, Bradi2g25360, Bradi2g25386, Bradi2g25566, Bradi2g25590,
Bradi2g25646, Bradi2g25687, Bradi2g25690, Bradi2g25745, Bradi2g25755, Bradi2g25800, Bradi2g25837, Bradi2g25870, Bradi2g25872, Bradi2g25960, Bradi2g26010, Bradi2g26045, Bradi2g26069, Bradi2g26117, Bradi2g26120, Bradi2g26145, Bradi2g26214, Bradi2g26287, Bradi2g26305, Bradi2g26355, Bradi2g26386, Bradi2g26390, Bradi2g26393, Bradi2g26413, Bradi2g26450,
Bradi2g26515, Bradi2g26530, Bradi2g26556, Bradi2g26600, Bradi2g26633, Bradi2g26645, Bradi2g26670, Bradi2g26950, Bradi2g26958, Bradi2g26964, Bradi2g27007, Bradi2g27087, Bradi2g27174, Bradi2g27176, Bradi2g27208, Bradi2g27250, Bradi2g27286, Bradi2g27322, Bradi2g27434, Bradi2g27700, Bradi2g27908, Bradi2g27945, Bradi2g27982, Bradi2g28091, Bradi2g28143,
Bradi2g28153, Bradi2g28427, Bradi2g28546, Bradi2g28781, Bradi2g28890, Bradi2g29227, Bradi2g30190, Bradi2g30321, Bradi2g30376, Bradi2g30410, Bradi2g30460, Bradi2g30530, Bradi2g30540, Bradi2g31075, Bradi2g31083, Bradi2g31087, Bradi2g31107, Bradi2g31220, Bradi2g31276, Bradi2g31520, Bradi2g31531, Bradi2g31693, Bradi2g31733, Bradi2g31735, Bradi2g31740,
Bradi2g31796, Bradi2g31803, Bradi2g31810, Bradi2g31820, Bradi2g31830, Bradi2g31907, Bradi2g31910, Bradi2g31920, Bradi2g32240, Bradi2g32260, Bradi2g32277, Bradi2g32410, Bradi2g32560, Bradi2g32582, Bradi2g32620, Bradi2g32722, Bradi2g32885, Bradi2g32890, Bradi2g32920, Bradi2g32930, Bradi2g32969, Bradi2g32981, Bradi2g32990, Bradi2g33000, Bradi2g33030,
Bradi2g33037, Bradi2g33055, Bradi2g33136, Bradi2g33263, Bradi2g33280, Bradi2g33300, Bradi2g33323, Bradi2g33460, Bradi2g33508, Bradi2g33580, Bradi2g33610, Bradi2g33663, Bradi2g33995, Bradi2g34000, Bradi2g34020, Bradi2g34072, Bradi2g34110, Bradi2g34150, Bradi2g34200, Bradi2g34210, Bradi2g34413, Bradi2g34560, Bradi2g34580, Bradi2g34775, Bradi2g34832,
Bradi2g34989, Bradi2g35090, Bradi2g35167, Bradi2g35267, Bradi2g35300, Bradi2g35334, Bradi2g35350, Bradi2g35401, Bradi2g35455, Bradi2g35463, Bradi2g35477, Bradi2g35482, Bradi2g35490, Bradi2g35496, Bradi2g35510, Bradi2g35578, Bradi2g35625, Bradi2g35630, Bradi2g35655, Bradi2g35703, Bradi2g35707, Bradi2g35743, Bradi2g35767, Bradi2g35790, Bradi2g35820,
Bradi2g36034, Bradi2g36057, Bradi2g36100, Bradi2g36210, Bradi2g36277, Bradi2g36370, Bradi2g36490, Bradi2g36534, Bradi2g36571, Bradi2g36592, Bradi2g36647, Bradi2g36672, Bradi2g36680, Bradi2g36700, Bradi2g36772, Bradi2g36801, Bradi2g36893, Bradi2g36920, Bradi2g36950, Bradi2g37080, Bradi2g37200, Bradi2g37270, Bradi2g37327, Bradi2g37360, Bradi2g37517,
Bradi2g37521, Bradi2g37540, Bradi2g37580, Bradi2g37587, Bradi2g37621, Bradi2g37780, Bradi2g37792, Bradi2g37795, Bradi2g37796, Bradi2g37830, Bradi2g37865, Bradi2g37881, Bradi2g37902, Bradi2g37990, Bradi2g37993, Bradi2g38000, Bradi2g38010, Bradi2g38020, Bradi2g38114, Bradi2g38163, Bradi2g38166, Bradi2g38183, Bradi2g38400, Bradi2g38453, Bradi2g38540,
Bradi2g38563, Bradi2g38610, Bradi2g38720, Bradi2g38726, Bradi2g38755, Bradi2g38770, Bradi2g38791, Bradi2g38823, Bradi2g38906, Bradi2g38960, Bradi2g39010, Bradi2g39091, Bradi2g39120, Bradi2g39170, Bradi2g39190, Bradi2g39247, Bradi2g39300, Bradi2g39330, Bradi2g39450, Bradi2g39487, Bradi2g39489, Bradi2g39505, Bradi2g39610, Bradi2g39622, Bradi2g39690,
Bradi2g39840, Bradi2g39895, Bradi2g39960, Bradi2g40015, Bradi2g40030, Bradi2g40090, Bradi2g40110, Bradi2g40130, Bradi2g40473, Bradi2g40556, Bradi2g40560, Bradi2g40625, Bradi2g40632, Bradi2g40790, Bradi2g40807, Bradi2g40850, Bradi2g40880, Bradi2g40912, Bradi2g40920, Bradi2g40950, Bradi2g40953, Bradi2g41160, Bradi2g41265, Bradi2g41288, Bradi2g41291,
Bradi2g41294, Bradi2g41330, Bradi2g41380, Bradi2g41420, Bradi2g41430, Bradi2g41580, Bradi2g41636, Bradi2g41685, Bradi2g41856, Bradi2g41864, Bradi2g41890, Bradi2g41910, Bradi2g41950, Bradi2g42010, Bradi2g42017, Bradi2g42110, Bradi2g42140, Bradi2g42143, Bradi2g42180, Bradi2g42310, Bradi2g42320, Bradi2g42372, Bradi2g42410, Bradi2g42480, Bradi2g42500,
Bradi2g42530, Bradi2g42580, Bradi2g42613, Bradi2g42620, Bradi2g42637, Bradi2g42646, Bradi2g42730, Bradi2g42736, Bradi2g42806, Bradi2g42862, Bradi2g42897, Bradi2g42902, Bradi2g42910, Bradi2g42997, Bradi2g43050, Bradi2g43080, Bradi2g43084, Bradi2g43357, Bradi2g43359, Bradi2g43640, Bradi2g43670, Bradi2g43720, Bradi2g43851, Bradi2g43854, Bradi2g43910,
Bradi2g43950, Bradi2g44275, Bradi2g44280, Bradi2g44290, Bradi2g44600, Bradi2g44700, Bradi2g44854, Bradi2g45070, Bradi2g45086, Bradi2g45140, Bradi2g45147, Bradi2g45175, Bradi2g45635, Bradi2g45700, Bradi2g45830, Bradi2g45987, Bradi2g46000, Bradi2g46107, Bradi2g46120, Bradi2g46204, Bradi2g46660, Bradi2g46730, Bradi2g46820, Bradi2g46860, Bradi2g46910,
Bradi2g47060, Bradi2g47072, Bradi2g47260, Bradi2g47343, Bradi2g47347, Bradi2g47380, Bradi2g47575, Bradi2g48000, Bradi2g48030, Bradi2g48180, Bradi2g48367, Bradi2g48620, Bradi2g48635, Bradi2g48663, Bradi2g48725, Bradi2g48920, Bradi2g48930, Bradi2g48990, Bradi2g49030, Bradi2g49100, Bradi2g49168, Bradi2g49200, Bradi2g49240, Bradi2g49257, Bradi2g49447,
Bradi2g49460, Bradi2g49620, Bradi2g49792, Bradi2g49920, Bradi2g50040, Bradi2g50056, Bradi2g50142, Bradi2g50210, Bradi2g50330, Bradi2g50340, Bradi2g50395, Bradi2g50590, Bradi2g50710, Bradi2g50820, Bradi2g50927, Bradi2g50960, Bradi2g50962, Bradi2g51060, Bradi2g51126, Bradi2g51195, Bradi2g51221, Bradi2g51230, Bradi2g51280, Bradi2g51340, Bradi2g51390,
Bradi2g51410, Bradi2g51517, Bradi2g51565, Bradi2g51917, Bradi2g52101, Bradi2g52227, Bradi2g52380, Bradi2g52520, Bradi2g52530, Bradi2g52540, Bradi2g52740, Bradi2g52803, Bradi2g53060, Bradi2g53210, Bradi2g53430, Bradi2g53450, Bradi2g53590, Bradi2g53880, Bradi2g53930, Bradi2g53990, Bradi2g54177, Bradi2g54300, Bradi2g54441, Bradi2g54450, Bradi2g54560,
Bradi2g54585, Bradi2g54595, Bradi2g54814, Bradi2g55360, Bradi2g55497, Bradi2g55660, Bradi2g55850, Bradi2g55860, Bradi2g56290, Bradi2g56547, Bradi2g56706, Bradi2g56713, Bradi2g56780, Bradi2g57096, Bradi2g57130, Bradi2g57270, Bradi2g57406, Bradi2g57486, Bradi2g57558, Bradi2g57608, Bradi2g57657, Bradi2g57692, Bradi2g57694, Bradi2g57720, Bradi2g57735,
Bradi2g57770, Bradi2g57783, Bradi2g58000, Bradi2g58177, Bradi2g58317, Bradi2g58332, Bradi2g58535, Bradi2g58565, Bradi2g58570, Bradi2g58602, Bradi2g58622, Bradi2g58626, Bradi2g58730, Bradi2g58800, Bradi2g58803, Bradi2g58806, Bradi2g58967, Bradi2g59047, Bradi2g59093, Bradi2g59110, Bradi2g59115, Bradi2g59332, Bradi2g59350, Bradi2g59440, Bradi2g59530,
Bradi2g59537, Bradi2g59570, Bradi2g59650, Bradi2g59660, Bradi2g59720, Bradi2g59790, Bradi2g59836, Bradi2g59850, Bradi2g59880, Bradi2g59890, Bradi2g59964, Bradi2g59980, Bradi2g60010, Bradi2g60030, Bradi2g60080, Bradi2g60130, Bradi2g60161, Bradi2g60240, Bradi2g60252, Bradi2g60310, Bradi2g60350, Bradi2g60357, Bradi2g60510, Bradi2g60515, Bradi2g60530,
Bradi2g60537, Bradi2g60541, Bradi2g60542, Bradi2g60570, Bradi2g60620, Bradi2g60630, Bradi2g60640, Bradi2g60646, Bradi2g60765, Bradi2g60770, Bradi2g60850, Bradi2g60940, Bradi2g61110, Bradi2g61275, Bradi2g61277, Bradi2g61292, Bradi2g61365, Bradi2g61400, Bradi2g61410, Bradi2g61420, Bradi2g61468, Bradi2g61480, Bradi2g61500, Bradi2g61636, Bradi2g61714,
Bradi2g61760, Bradi2g61777, Bradi2g61950, Bradi2g62078, Bradi2g62092, Bradi2g62093, Bradi2g62095, Bradi2g62099, Bradi2g62165, Bradi2g62200, Bradi2g62290, Bradi2g62320, Bradi2g62410, Bradi2g62418, Bradi2g62426, Bradi2g62550, Bradi2g62560, Bradi2g62566, Bradi2g62641, Bradi2g62690, Bradi2g62710, Bradi2g62790, Bradi3g00066, Bradi3g00158, Bradi3g00184,
Bradi3g00245, Bradi3g00400, Bradi3g00440, Bradi3g00513, Bradi3g00540, Bradi3g00555, Bradi3g00597, Bradi3g00636, Bradi3g00640, Bradi3g00710, Bradi3g00721, Bradi3g00830, Bradi3g00852, Bradi3g00900, Bradi3g00932, Bradi3g00960, Bradi3g00980, Bradi3g01037, Bradi3g01050, Bradi3g01116, Bradi3g01143, Bradi3g01201, Bradi3g01310, Bradi3g01360, Bradi3g01370,
Bradi3g01390, Bradi3g01427, Bradi3g01520, Bradi3g01540, Bradi3g01577, Bradi3g01706, Bradi3g01730, Bradi3g01760, Bradi3g01770, Bradi3g01837, Bradi3g01870, Bradi3g01940, Bradi3g02000, Bradi3g02010, Bradi3g02032, Bradi3g02036, Bradi3g02110, Bradi3g02140, Bradi3g02160, Bradi3g02190, Bradi3g02220, Bradi3g02226, Bradi3g02252, Bradi3g02270, Bradi3g02281,
Bradi3g02290, Bradi3g02330, Bradi3g02371, Bradi3g02396, Bradi3g02397, Bradi3g02398, Bradi3g02470, Bradi3g02480, Bradi3g02640, Bradi3g02670, Bradi3g02700, Bradi3g02705, Bradi3g02806, Bradi3g02810, Bradi3g02840, Bradi3g02932, Bradi3g02950, Bradi3g03170, Bradi3g03180, Bradi3g03210, Bradi3g03230, Bradi3g03307, Bradi3g03350, Bradi3g03440, Bradi3g03490,
Bradi3g03526, Bradi3g03541, Bradi3g03544, Bradi3g03550, Bradi3g03562, Bradi3g03578, Bradi3g03607, Bradi3g03780, Bradi3g03810, Bradi3g03824, Bradi3g03880, Bradi3g03894, Bradi3g03910, Bradi3g03915, Bradi3g03953, Bradi3g04026, Bradi3g04061, Bradi3g04130, Bradi3g04140, Bradi3g04170, Bradi3g04181, Bradi3g04220, Bradi3g04223, Bradi3g04280, Bradi3g04370,
Bradi3g04391, Bradi3g04395, Bradi3g04517, Bradi3g04630, Bradi3g04681, Bradi3g04701, Bradi3g04790, Bradi3g04800, Bradi3g04880, Bradi3g04890, Bradi3g05010, Bradi3g05015, Bradi3g05060, Bradi3g05071, Bradi3g05076, Bradi3g05091, Bradi3g05110, Bradi3g05113, Bradi3g05115, Bradi3g05150, Bradi3g05170, Bradi3g05181, Bradi3g05240, Bradi3g05270, Bradi3g05370,
Bradi3g05600, Bradi3g05685, Bradi3g05945, Bradi3g05950, Bradi3g05977, Bradi3g05990, Bradi3g06024, Bradi3g06067, Bradi3g06197, Bradi3g06310, Bradi3g06406, Bradi3g06440, Bradi3g06597, Bradi3g06630, Bradi3g06660, Bradi3g06695, Bradi3g06700, Bradi3g06724, Bradi3g06770, Bradi3g06817, Bradi3g06840, Bradi3g06917, Bradi3g07090, Bradi3g07140, Bradi3g07242,
Bradi3g07282, Bradi3g07500, Bradi3g07530, Bradi3g07775, Bradi3g07815, Bradi3g07929, Bradi3g08010, Bradi3g08150, Bradi3g08210, Bradi3g08225, Bradi3g08301, Bradi3g08310, Bradi3g08356, Bradi3g08680, Bradi3g08721, Bradi3g08850, Bradi3g08883, Bradi3g09180, Bradi3g09300, Bradi3g09310, Bradi3g09414, Bradi3g09452, Bradi3g09510, Bradi3g09530, Bradi3g09570,
Bradi3g09620, Bradi3g09702, Bradi3g09880, Bradi3g09915, Bradi3g09950, Bradi3g10100, Bradi3g10210, Bradi3g10280, Bradi3g10342, Bradi3g10360, Bradi3g10410, Bradi3g10411, Bradi3g10593, Bradi3g10610, Bradi3g10680, Bradi3g10733, Bradi3g10750, Bradi3g10760, Bradi3g10773, Bradi3g10787, Bradi3g10798, Bradi3g10865, Bradi3g10941, Bradi3g10950, Bradi3g10985,
Bradi3g10990, Bradi3g11004, Bradi3g11024, Bradi3g11028, Bradi3g11042, Bradi3g11060, Bradi3g11090, Bradi3g11203, Bradi3g11390, Bradi3g11437, Bradi3g11492, Bradi3g11500, Bradi3g11512, Bradi3g11577, Bradi3g11594, Bradi3g11800, Bradi3g11823, Bradi3g11990, Bradi3g12240, Bradi3g12242, Bradi3g12350, Bradi3g12485, Bradi3g12497, Bradi3g12560, Bradi3g12590,
Bradi3g12610, Bradi3g12640, Bradi3g12650, Bradi3g12660, Bradi3g12690, Bradi3g12696, Bradi3g12925, Bradi3g13040, Bradi3g13270, Bradi3g13384, Bradi3g13431, Bradi3g13435, Bradi3g13450, Bradi3g13460, Bradi3g13636, Bradi3g13660, Bradi3g13680, Bradi3g13727, Bradi3g13850, Bradi3g13887, Bradi3g13980, Bradi3g14023, Bradi3g14096, Bradi3g14181, Bradi3g14190,
Bradi3g14200, Bradi3g14221, Bradi3g14230, Bradi3g14236, Bradi3g14315, Bradi3g14406, Bradi3g14520, Bradi3g14570, Bradi3g14590, Bradi3g14600, Bradi3g14722, Bradi3g14783, Bradi3g14830, Bradi3g14850, Bradi3g14891, Bradi3g14900, Bradi3g14907, Bradi3g14943, Bradi3g15140, Bradi3g15270, Bradi3g15301, Bradi3g15302, Bradi3g15306, Bradi3g15400, Bradi3g15591,
Bradi3g15593, Bradi3g15660, Bradi3g15710, Bradi3g15820, Bradi3g15844, Bradi3g15910, Bradi3g15990, Bradi3g16103, Bradi3g16106, Bradi3g16280, Bradi3g16346, Bradi3g16360, Bradi3g16522, Bradi3g16610, Bradi3g16620, Bradi3g16650, Bradi3g16700, Bradi3g16720, Bradi3g16775, Bradi3g16860, Bradi3g16895, Bradi3g16967, Bradi3g16980, Bradi3g17000, Bradi3g17010,
Bradi3g17160, Bradi3g17200, Bradi3g17216, Bradi3g17270, Bradi3g17346, Bradi3g17357, Bradi3g17390, Bradi3g17399, Bradi3g17400, Bradi3g17405, Bradi3g17410, Bradi3g17460, Bradi3g17476, Bradi3g17511, Bradi3g17515, Bradi3g17560, Bradi3g17590, Bradi3g17710, Bradi3g17718, Bradi3g17750, Bradi3g17770, Bradi3g17776, Bradi3g17830, Bradi3g17857, Bradi3g17930,
Bradi3g17950, Bradi3g17956, Bradi3g17981, Bradi3g17992, Bradi3g18023, Bradi3g18025, Bradi3g18070, Bradi3g18073, Bradi3g18232, Bradi3g18275, Bradi3g18306, Bradi3g18312, Bradi3g18357, Bradi3g18410, Bradi3g18451, Bradi3g18517, Bradi3g18520, Bradi3g18523, Bradi3g18527, Bradi3g18552, Bradi3g18615, Bradi3g18618, Bradi3g18635, Bradi3g18640, Bradi3g18720,
Bradi3g18740, Bradi3g18745, Bradi3g18754, Bradi3g18762, Bradi3g18765, Bradi3g19005, Bradi3g19042, Bradi3g19100, Bradi3g19210, Bradi3g19270, Bradi3g19300, Bradi3g19330, Bradi3g19347, Bradi3g19386, Bradi3g19450, Bradi3g19483, Bradi3g19490, Bradi3g19515, Bradi3g19596, Bradi3g19712, Bradi3g19780, Bradi3g19826, Bradi3g19850, Bradi3g19875, Bradi3g19890,
Bradi3g19910, Bradi3g19947, Bradi3g20110, Bradi3g20170, Bradi3g20190, Bradi3g20200, Bradi3g20460, Bradi3g20560, Bradi3g20620, Bradi3g20640, Bradi3g20730, Bradi3g20740, Bradi3g20750, Bradi3g20864, Bradi3g21013, Bradi3g21093, Bradi3g21190, Bradi3g21215, Bradi3g21220, Bradi3g21240, Bradi3g21270, Bradi3g21390, Bradi3g21460, Bradi3g21463, Bradi3g21471,
Bradi3g21490, Bradi3g21500, Bradi3g21541, Bradi3g21565, Bradi3g21620, Bradi3g22030, Bradi3g22044, Bradi3g22046, Bradi3g22115, Bradi3g22140, Bradi3g22307, Bradi3g22342, Bradi3g22400, Bradi3g22403, Bradi3g22560, Bradi3g22580, Bradi3g22650, Bradi3g22687, Bradi3g22733, Bradi3g22740, Bradi3g22760, Bradi3g22765, Bradi3g22870, Bradi3g22920, Bradi3g23195,
Bradi3g23295, Bradi3g23300, Bradi3g23310, Bradi3g23320, Bradi3g23367, Bradi3g23380, Bradi3g23759, Bradi3g23880, Bradi3g24450, Bradi3g24662, Bradi3g24680, Bradi3g24693, Bradi3g24696, Bradi3g25093, Bradi3g25298, Bradi3g25477, Bradi3g25528, Bradi3g25637, Bradi3g25640, Bradi3g25644, Bradi3g25768, Bradi3g25925, Bradi3g25930, Bradi3g26040, Bradi3g26190,
Bradi3g26410, Bradi3g26498, Bradi3g26846, Bradi3g26938, Bradi3g26958, Bradi3g27071, Bradi3g27074, Bradi3g27136, Bradi3g27170, Bradi3g27190, Bradi3g27210, Bradi3g27232, Bradi3g27400, Bradi3g27489, Bradi3g27537, Bradi3g27590, Bradi3g27730, Bradi3g27735, Bradi3g27933, Bradi3g28030, Bradi3g28082, Bradi3g28094, Bradi3g28120, Bradi3g28130, Bradi3g28300,
Bradi3g28367, Bradi3g28513, Bradi3g28540, Bradi3g28735, Bradi3g28775, Bradi3g28784, Bradi3g28834, Bradi3g28838, Bradi3g28870, Bradi3g28881, Bradi3g28937, Bradi3g28992, Bradi3g29087, Bradi3g29170, Bradi3g29181, Bradi3g29230, Bradi3g29240, Bradi3g29293, Bradi3g29333, Bradi3g29410, Bradi3g29504, Bradi3g29535, Bradi3g29540, Bradi3g29638, Bradi3g29700,
Bradi3g29730, Bradi3g29740, Bradi3g29821, Bradi3g29870, Bradi3g29890, Bradi3g29930, Bradi3g29980, Bradi3g29990, Bradi3g30100, Bradi3g30106, Bradi3g30127, Bradi3g30283, Bradi3g30310, Bradi3g30360, Bradi3g30430, Bradi3g30448, Bradi3g30547, Bradi3g30680, Bradi3g30712, Bradi3g30790, Bradi3g30805, Bradi3g30810, Bradi3g31415, Bradi3g31597, Bradi3g31760,
Bradi3g31980, Bradi3g31985, Bradi3g31990, Bradi3g32032, Bradi3g32086, Bradi3g32263, Bradi3g32400, Bradi3g32410, Bradi3g32427, Bradi3g32490, Bradi3g32540, Bradi3g32551, Bradi3g32600, Bradi3g32653, Bradi3g32745, Bradi3g32770, Bradi3g32810, Bradi3g32820, Bradi3g32910, Bradi3g33287, Bradi3g33450, Bradi3g33650, Bradi3g33728, Bradi3g33790, Bradi3g33840,
Bradi3g33885, Bradi3g33890, Bradi3g33990, Bradi3g33991, Bradi3g34097, Bradi3g34127, Bradi3g34134, Bradi3g34220, Bradi3g34278, Bradi3g34350, Bradi3g34481, Bradi3g34485, Bradi3g34557, Bradi3g34590, Bradi3g34612, Bradi3g34646, Bradi3g34713, Bradi3g34765, Bradi3g34787, Bradi3g34910, Bradi3g34980, Bradi3g35155, Bradi3g35170, Bradi3g35270, Bradi3g35295,
Bradi3g35305, Bradi3g35347, Bradi3g35410, Bradi3g35430, Bradi3g35517, Bradi3g35618, Bradi3g35723, Bradi3g35752, Bradi3g35830, Bradi3g35948, Bradi3g35956, Bradi3g36070, Bradi3g36130, Bradi3g36140, Bradi3g36174, Bradi3g36290, Bradi3g36433, Bradi3g36470, Bradi3g36487, Bradi3g36542, Bradi3g36560, Bradi3g36590, Bradi3g36851, Bradi3g36920, Bradi3g36955,
Bradi3g37041, Bradi3g37080, Bradi3g37090, Bradi3g37120, Bradi3g37140, Bradi3g37171, Bradi3g37210, Bradi3g37325, Bradi3g37387, Bradi3g37420, Bradi3g37500, Bradi3g37512, Bradi3g37623, Bradi3g37635, Bradi3g37745, Bradi3g37830, Bradi3g37960, Bradi3g38003, Bradi3g38010, Bradi3g38132, Bradi3g38169, Bradi3g38296, Bradi3g38385, Bradi3g38440, Bradi3g38470,
Bradi3g38500, Bradi3g38550, Bradi3g38682, Bradi3g38720, Bradi3g38730, Bradi3g38747, Bradi3g38831, Bradi3g38881, Bradi3g39130, Bradi3g39170, Bradi3g39260, Bradi3g39276, Bradi3g39320, Bradi3g39610, Bradi3g39620, Bradi3g39621, Bradi3g39640, Bradi3g40035, Bradi3g40070, Bradi3g40096, Bradi3g40131, Bradi3g40221, Bradi3g40370, Bradi3g40460, Bradi3g40480,
Bradi3g40510, Bradi3g40580, Bradi3g40651, Bradi3g40715, Bradi3g40720, Bradi3g40728, Bradi3g40736, Bradi3g40741, Bradi3g40745, Bradi3g40773, Bradi3g40781, Bradi3g40870, Bradi3g40880, Bradi3g40900, Bradi3g41100, Bradi3g41140, Bradi3g41180, Bradi3g41190, Bradi3g41200, Bradi3g41205, Bradi3g41275, Bradi3g41282, Bradi3g41286, Bradi3g41500, Bradi3g41547,
Bradi3g41640, Bradi3g41661, Bradi3g41711, Bradi3g41720, Bradi3g41866, Bradi3g41950, Bradi3g42020, Bradi3g42050, Bradi3g42150, Bradi3g42180, Bradi3g42207, Bradi3g42230, Bradi3g42260, Bradi3g42370, Bradi3g42430, Bradi3g42633, Bradi3g42650, Bradi3g42700, Bradi3g42713, Bradi3g42730, Bradi3g42830, Bradi3g42884, Bradi3g42900, Bradi3g42925, Bradi3g42933,
Bradi3g42937, Bradi3g42970, Bradi3g42980, Bradi3g43070, Bradi3g43090, Bradi3g43205, Bradi3g43250, Bradi3g43411, Bradi3g43430, Bradi3g43470, Bradi3g43510, Bradi3g43530, Bradi3g43536, Bradi3g43601, Bradi3g43615, Bradi3g43750, Bradi3g43766, Bradi3g43800, Bradi3g43900, Bradi3g43970, Bradi3g44071, Bradi3g44167, Bradi3g44175, Bradi3g44230, Bradi3g44255,
Bradi3g44262, Bradi3g44341, Bradi3g44370, Bradi3g44500, Bradi3g44540, Bradi3g44605, Bradi3g44660, Bradi3g44677, Bradi3g44717, Bradi3g44760, Bradi3g44863, Bradi3g45000, Bradi3g45005, Bradi3g45070, Bradi3g45140, Bradi3g45164, Bradi3g45170, Bradi3g45290, Bradi3g45337, Bradi3g45403, Bradi3g45410, Bradi3g45434, Bradi3g45470, Bradi3g45620, Bradi3g45760,
Bradi3g45880, Bradi3g45910, Bradi3g45920, Bradi3g45940, Bradi3g45970, Bradi3g45997, Bradi3g46007, Bradi3g46030, Bradi3g46033, Bradi3g46040, Bradi3g46050, Bradi3g46070, Bradi3g46126, Bradi3g46136, Bradi3g46151, Bradi3g46210, Bradi3g46480, Bradi3g46500, Bradi3g46510, Bradi3g46543, Bradi3g46570, Bradi3g46600, Bradi3g46657, Bradi3g46780, Bradi3g46838,
Bradi3g46940, Bradi3g46950, Bradi3g47000, Bradi3g47015, Bradi3g47027, Bradi3g47265, Bradi3g47270, Bradi3g47317, Bradi3g47366, Bradi3g47376, Bradi3g47400, Bradi3g47410, Bradi3g47435, Bradi3g47440, Bradi3g47445, Bradi3g47610, Bradi3g47652, Bradi3g47730, Bradi3g47740, Bradi3g47955, Bradi3g47985, Bradi3g48030, Bradi3g48042, Bradi3g48060, Bradi3g48097,
Bradi3g48110, Bradi3g48157, Bradi3g48210, Bradi3g48330, Bradi3g48340, Bradi3g48345, Bradi3g48370, Bradi3g48470, Bradi3g48710, Bradi3g48754, Bradi3g48860, Bradi3g48875, Bradi3g48890, Bradi3g48970, Bradi3g48990, Bradi3g48997, Bradi3g49061, Bradi3g49120, Bradi3g49230, Bradi3g49305, Bradi3g49427, Bradi3g49433, Bradi3g49491, Bradi3g49600, Bradi3g49610,
Bradi3g49758, Bradi3g49987, Bradi3g50045, Bradi3g50047, Bradi3g50050, Bradi3g50100, Bradi3g50172, Bradi3g50213, Bradi3g50406, Bradi3g50610, Bradi3g50670, Bradi3g50710, Bradi3g50780, Bradi3g50857, Bradi3g51030, Bradi3g51182, Bradi3g51223, Bradi3g51230, Bradi3g51240, Bradi3g51280, Bradi3g51389, Bradi3g51392, Bradi3g51540, Bradi3g51781, Bradi3g51860
